Pathway: Folate transport and metabolism - Mucilaginibacter ginsenosidivorax
KEGG pathway mgk04981
Organism: Mucilaginibacter ginsenosidivorax (Prokaryotes > Bacteria > Bacteroidota > Mucilaginibacter)
Projected from a reference pathway through KEGG orthologs, so not all of it need apply to this organism.
Class: Organismal Systems > Digestive system

Genes
  FSB76_04700: dihydrofolate reductase [K00287; EC 1.5.1.3]
  mmuM (FSB76_19315): homocysteine S-methyltransferase [K00547; EC 2.1.1.10]
  metH (FSB76_15650): methionine synthase [K00548; EC 2.1.1.13]
  FSB76_04685: thymidylate synthase [K00560; EC 2.1.1.45]
  FSB76_18480: serine hydroxymethyltransferase [K00600; EC 2.1.2.1]
